Organism: Enterovirga rhinocerotis. Proteins placed by automatic annotation (unreviewed entries).

Sub-pathway: chorismate from D-erythrose 4-phosphate and phosphoenolpyruvate
Step 1 of 7: 3-deoxy-7-phosphoheptulonate synthase (EC 2.5.1.54). Genes: EV668_3551 (A0A4R7BYG4)
  D-erythrose 4-phosphate + phosphoenolpyruvate + H2O = 7-phospho-2-dehydro-3-deoxy-D-arabino-heptonate + phosphate [RHEA:14717]
Step 2 of 7: 3-dehydroquinate synthase (EC 4.2.3.4). Genes: aroB (EV668_0825, A0A4R7C4T2)
  7-phospho-2-dehydro-3-deoxy-D-arabino-heptonate = 3-dehydroquinate + phosphate [RHEA:21968]
Step 3 of 7: 3-dehydroquinate dehydratase (EC 4.2.1.10). Genes: aroQ (EV668_1782, A0A4R7CAT2)
  3-dehydroquinate = 3-dehydroshikimate + H2O [RHEA:21096]
Step 4 of 7: shikimate dehydrogenase (NADP(+)) (EC 1.1.1.25). Genes: aroE (EV668_4259, A0A4V3DX34)
  shikimate + NADP(+) = 3-dehydroshikimate + NADPH + H(+) [RHEA:17737]
Step 5 of 7: shikimate kinase (EC 2.7.1.71). Genes: aroK (EV668_0824, A0A4V6PZM7)
  shikimate + ATP = 3-phosphoshikimate + ADP + H(+) [RHEA:13121]
Step 6 of 7: 3-phosphoshikimate 1-carboxyvinyltransferase (EC 2.5.1.19). Genes: aroA (EV668_4635, A0A4R7BKF2)
  3-phosphoshikimate + phosphoenolpyruvate = 5-O-(1-carboxyvinyl)-3-phosphoshikimate + phosphate [RHEA:21256]
Step 7 of 7: chorismate synthase (EC 4.2.3.5). Genes: aroC (EV668_1591, A0A4R7CC02)
  5-O-(1-carboxyvinyl)-3-phosphoshikimate = chorismate + phosphate [RHEA:21020]

Pathway: chorismate biosynthesis (metabolic intermediate biosynthesis) in Enterovirga rhinocerotis.
